TRNA-queuosine biosynthesis in Peptoniphilus harei ACS-146-V-Sch2b

Class: tRNA modification. Proteins placed by automatic annotation (unreviewed entries).

Member: tRNA-guanosine(34) preQ1 transglycosylase (EC 2.4.2.29). Genes: tgt (HMPREF9286_0751, E4KZ33)
  7-aminomethyl-7-carbaguanine + guanosine(34) in tRNA = 7-aminomethyl-7-carbaguanosine(34) in tRNA + guanine [RHEA:24104]
Member: S-adenosylmethionine:tRNA ribosyltransferase-isomerase (EC 2.4.99.17). Genes: queA (HMPREF9286_0752, E4KZ34)
  7-aminomethyl-7-carbaguanosine(34) in tRNA + S-adenosyl-L-methionine = epoxyqueuosine(34) in tRNA + adenine + L-methionine + 2 H(+) [RHEA:32155]
Member: epoxyqueuosine reductase (EC 1.17.99.6). Genes: queH (HMPREF9286_1002, E4KYF1)
  epoxyqueuosine(34) in tRNA + AH2 = queuosine(34) in tRNA + A + H2O [RHEA:32159]
